Pathway: C5-Branched dibasic acid metabolism - Flavobacterium galactosidilyticum
KEGG pathway fgc00660
Organism: Flavobacterium galactosidilyticum (Prokaryotes > Bacteria > Bacteroidota > Flavobacterium)
Genes are placed on KEGG's reference pathway by orthology. The organism may not use every step.
Class: Metabolism > Carbohydrate metabolism

## Isoleucine biosynthesis, pyruvate => 2-oxobutanoate (module M00535, complete in this genome)
1. Pyruvate => (R)-2-Methylmalate. Acetyl-CoA + Pyruvate + H2O <=> (R)-2-Methylmalate + CoA (R07399, EC 2.3.3.21). Catalysed by (R)-citramalate synthase: LNP27_02845.
2. (R)-2-Methylmalate <=> 2-Methylmaleate. (R)-2-Methylmalate <=> 2-Methylmaleate + H2O (R03896, EC 4.2.1.35). Catalysed by 3-isopropylmalate/(R)-2-methylmalate dehydratase large subunit: leuC (LNP27_02830); 3-isopropylmalate/(R)-2-methylmalate dehydratase small subunit: leuD (LNP27_02835).
3. 2-Methylmaleate <=> D-erythro-3-Methylmalate. 2-Methylmaleate + H2O <=> D-erythro-3-Methylmalate (R03898, EC 4.2.1.35). Catalysed by 3-isopropylmalate/(R)-2-methylmalate dehydratase large subunit: leuC; 3-isopropylmalate/(R)-2-methylmalate dehydratase small subunit: leuD.
4. D-erythro-3-Methylmalate <=> 2-Oxobutanoate. 2-Oxobutanoate + CO2 + NADH + H+ <=> D-erythro-3-Methylmalate + NAD+ (R00994, EC 1.1.1.85). Catalysed by 3-isopropylmalate dehydrogenase: leuB (LNP27_02850), leuB (LNP27_11515).

## Further reactions
- Pyruvate => (S)-2-Acetolactate. (S)-2-Acetolactate + CO2 <=> 2 Pyruvate (R00226, EC 2.2.1.6). Catalysed by acetolactate synthase I/II/III large subunit: ilvB (LNP27_11525); acetolactate synthase I/III small subunit: ilvN (LNP27_11530).
- Itaconate <=> Itaconyl-CoA. ATP + Itaconate + CoA <=> ADP + Orthophosphate + Itaconyl-CoA (R02404, EC 6.2.1.5). Catalysed by succinyl-CoA synthetase alpha subunit: sucD (LNP27_11895); succinyl-CoA synthetase beta subunit: sucC (LNP27_13695).

## Modules complete in this genome
- Isoleucine biosynthesis, pyruvate => 2-oxobutanoate (M00535)
